Organism: Vibrio gazogenes DSM 21264 = NBRC 103151. Proteins placed by automatic annotation (unreviewed entries).

Sub-pathway: L-leucine from 3-methyl-2-oxobutanoate
Step 1 of 4: 2-isopropylmalate synthase (EC 2.3.3.13). Genes: leuA (SAMN02745781_00491, A0A1M4UL48), leuA (SAMN02745781_02676, A0A1M5CSB9)
  3-methyl-2-oxobutanoate + acetyl-CoA + H2O = (2S)-2-isopropylmalate + CoA + H(+) [RHEA:21524]
Step 2 of 4: 3-isopropylmalate dehydratase (EC 4.2.1.33). Genes: leuD (SAMN02745781_02679, A0A1M5CSQ7), leuC (SAMN02745781_02678, A0A1M5CSS0)
  (2R,3S)-3-isopropylmalate = (2S)-2-isopropylmalate [RHEA:32287]
Step 3 of 4: 3-isopropylmalate dehydrogenase (EC 1.1.1.85). Genes: leuB (SAMN02745781_02677, A0A1M5CSG8)
  (2R,3S)-3-isopropylmalate + NAD(+) = 4-methyl-2-oxopentanoate + CO2 + NADH [RHEA:32271]
Step 4 of 4: branched-chain-amino-acid transaminase (EC 2.6.1.42). Genes: ilvE (SAMN02745781_04031, A0A1M5H9J2)
  L-leucine + 2-oxoglutarate = 4-methyl-2-oxopentanoate + L-glutamate [RHEA:18321]
  L-valine + 2-oxoglutarate = 3-methyl-2-oxobutanoate + L-glutamate [RHEA:24813]
  L-isoleucine + 2-oxoglutarate = (S)-3-methyl-2-oxopentanoate + L-glutamate [RHEA:24801]

Pathway: L-leucine biosynthesis (amino-acid biosynthesis) in Vibrio gazogenes DSM 21264 = NBRC 103151.
